AGORA2 Kingella oralis ATCC 51147: Nucleotide interconversion
Organism: Kingella oralis ATCC 51147
51 reactions and 24 genes.
Reactions are grouped by the subsystem they have in other AGORA2 strains.

reaction | equation | compartment | EC | gene rule | PMID
ADAD: deoxycytidine kinase | ATP + Deoxycytidine <-> ADP + dCMP + H+ | cytoplasm | 2.7.1.74 | - | -
CYTK2: Cytidylate Kinase (dCMP) | ATP + dCMP <-> ADP + dCDP | cytoplasm | 2.7.4.13, 2.7.4.14, 2.7.4.25 | g.2656.peg.1845 | -
ADK8: adenylate kinase (dCTP) | AMP + dCTP <-> ADP + dCDP | cytoplasm | - | 629741.3.2295_17.peg | -
ADK1: Adenylate Kinase | AMP + ATP <-> 2 ADP | cytoplasm | 2.7.4.3 | 629741.3.2295_17.peg | -
ADK10: adenylate kinase (dTTP) | AMP + dTTP <-> ADP + dTDP | cytoplasm | - | 629741.3.2295_17.peg | -
ADK3: Adentylate Kinase (GTP) | AMP + GTP <-> ADP + GDP | cytoplasm | 2.7.4.10, 2.7.4.4 | 629741.3.2295_17.peg | -
ADPRDP: ADPribose Diphosphatase | ADPribose + H2O -> AMP + 2 H+ + alpha-D-Ribose 5-phosphate | cytoplasm | 3.6.1.13 | g.2656.peg.1042 | -
ADSS: Adenylosuccinate Synthase | L-aspartate + GTP + IMP -> N6-(1,2-Dicarboxyethyl)-AMP + GDP + 2 H+ + phosphate | cytoplasm | 6.3.4.4 | 629741.3.1247.peg | -
AP4AH: Ap4A hydrolase | P(1),P(4)-bis(5-adenosyl) tetraphosphate(4-) + H2O -> 2 ADP + 2 H+ | cytoplasm | 3.6.1.41 | g.2656.peg.2305 | -
BPNT: 3, 5-Bisphosphate Nucleotidase | H2O + adenosine 3,5-bismonophosphate(4-) -> AMP + phosphate | cytoplasm | 3.1.3.7, 3.1.3.97 | - | -
CYTDK3: ITPcytidine 5-phosphotransferase | Cytidine + ITP(3-) -> CMP + H+ + IDP(3-) | cytoplasm | 2.7.4.14 | g.2656.peg.1845 | -
CYTK1: Cytidylate Kinase (CMP) | ATP + CMP <-> ADP + CDP | cytoplasm | 2.7.4.14, 2.7.4.25 | g.2656.peg.1845 | -
ADK5: adenylate kinase (CTP) | AMP + CTP <-> ADP + CDP | cytoplasm | - | 629741.3.2295_17.peg | -
RNDR3: Ribonucleoside-Diphosphate Reductase (CDP) | CDP + Reduced thioredoxin -> dCDP + H2O + Oxidized thioredoxin | cytoplasm | 1.17.4.1 | g.2656.peg.588 or g.2656.peg.146 | -
DGK1: Deoxyguanylate Kinase (dGMP:ATP) | ATP + dGMP <-> ADP + dGDP | cytoplasm | 2.7.4.12, 2.7.4.13, 2.7.4.8 | g.2656.peg.172 or g.2656.peg.172 | -
ADK9: adenylate kinase (dGTP) | AMP + dGTP <-> ADP + dGDP | cytoplasm | - | 629741.3.2295_17.peg | -
DURIPP: Deoxyuridine Phosphorylase | Deoxyuridine + phosphate <-> 2-Deoxy-D-ribose 1-phosphate + uracil | cytoplasm | 2.4.2.1, 2.4.2.2, 2.4.2.3, 2.4.2.4 | g.2656.peg.1415 | -
IMPD: IMP Dehydrogenase | H2O + IMP + NAD+ -> H+ + NADH + Xanthosine 5-phosphate | cytoplasm | 1.1.1.205 | 629741.3.528_21.peg | -
GMPS2: GMP Synthase | ATP + L-glutamine + H2O + Xanthosine 5-phosphate -> AMP + L-glutamate + GMP + 2 H+ + Diphosphate | cytoplasm | 6.3.5.2 | 629741.3.28_17.peg | -
GK1: Guanylate Kinase (GMP:ATP) | ATP + GMP <-> ADP + GDP | cytoplasm | 2.7.4.8 | g.2656.peg.172 or g.2656.peg.172 | -
GK2: guanylate kinase (GMPdATP) | dATP + GMP <-> dADP + GDP | cytoplasm | 2.7.4.8 | g.2656.peg.172 | -
ADK7: adenylate kinase (dATP) | AMP + dATP <-> ADP + dADP | cytoplasm | - | 629741.3.2295_17.peg | -
r0345: ATP:AMP Phosphotransferase Ec:2.7.4.11 | ATP + dAMP(2-) <-> ADP + dADP | cytoplasm | 2.7.4.11 | g.2656.peg.1804 | -
NTD9: 5-Nucleotidase (GMP) | GMP + H2O -> Guanosine + phosphate | cytoplasm | 3.1.3.5 | g.2656.peg.1099 | -
r1384: Guanosine Aminohydrolase | Guanosine + H2O + H+ <-> Ammonium + xanthosine | cytoplasm | 3.5.4.15 | g.2656.peg.812 | -
PUNP7: Purine-Nucleoside Phosphorylase (Xanthosine) | phosphate + xanthosine <-> alpha-D-Ribose 1-phosphate + Xanthine | cytoplasm | 2.4.2.-, 2.4.2.1 | g.2656.peg.1415 | -
PUNP1: Purine-Nucleoside Phosphorylase (Adenosine) | Adenosine + phosphate <-> Adenine + alpha-D-Ribose 1-phosphate | cytoplasm | 2.4.2.1 | g.2656.peg.1415 | -
NTD10: 5-Nucleotidase (XMP) | H2O + Xanthosine 5-phosphate -> phosphate + xanthosine | cytoplasm | 3.1.3.5 | g.2656.peg.1099 | -
NTD6: 5-Nucleotidase (dAMP) | dAMP(2-) + H2O -> 2-deoxyadenosine + phosphate | cytoplasm | 3.1.3.5, 3.1.3.89 | g.2656.peg.1099 | -
NTD7: 5-Nucleotidase (AMP) | AMP + H2O -> Adenosine + phosphate | cytoplasm | 3.1.3.5 | g.2656.peg.1099 | -
ADNK1: Adenosine Kinase | Adenosine + ATP -> ADP + AMP + H+ | cytoplasm | 2.7.1.20, 2.7.1.74 | g.2656.peg.2368 | -
NTD8: 5-Nucleotidase (dGMP) | dGMP + H2O -> Deoxyguanosine + phosphate | cytoplasm | 3.1.3.5, 3.1.3.89 | g.2656.peg.1099 | -
PPGPPDP: guanosine-3,5-bis(diphosphate) 3-diphosphatase | H2O + Guanosine 3,5-bis(diphosphate) -> GDP + Diphosphate | cytoplasm | 3.1.7.2 | g.2656.peg.578 | -
RNDR1: Ribonucleoside-Diphosphate Reductase (ADP) | ADP + Reduced thioredoxin -> dADP + H2O + Oxidized thioredoxin | cytoplasm | 1.17.4.1 | g.2656.peg.588 or g.2656.peg.146 | -
RNDR2: Ribonucleoside-Diphosphate Reductase (GDP) | GDP + Reduced thioredoxin -> dGDP + H2O + Oxidized thioredoxin | cytoplasm | 1.17.4.1 | g.2656.peg.588 or g.2656.peg.146 | -
RNDR4: Ribonucleoside-Diphosphate Reductase (UDP) | Reduced thioredoxin + UDP -> dUDP + H2O + Oxidized thioredoxin | cytoplasm | 1.17.4.1 | g.2656.peg.588 or g.2656.peg.146 | -
ADK11: adenylate kinase (dUTP) | AMP + dUTP <-> ADP + dUDP | cytoplasm | - | 629741.3.2295_17.peg | -
URIDK3: ATP:dUMP Phosphotransferase | ATP + dUMP <-> ADP + dUDP | cytoplasm | 3.2.1.18 | g.2656.peg.172 | -
RNTR1: ribonucleoside-triphosphate reductase (ATP) | ATP + Reduced thioredoxin -> dATP + H2O + Oxidized thioredoxin | cytoplasm | 1.17.4.2 | g.2656.peg.423 | -
RNTR2: ribonucleoside-triphosphate reductase (GTP) | GTP + Reduced thioredoxin -> dGTP + H2O + Oxidized thioredoxin | cytoplasm | 1.17.4.2 | g.2656.peg.423 | -
NTPTP1: Nucleoside triphosphate tripolyhydrolase | dGTP + H2O -> Deoxyguanosine + triphosphate(5-) | cytoplasm | 3.1.5.1 | g.2656.peg.497 | -
ADK2: adenylate kinase (Inorganic triphosphate) | AMP + triphosphate(5-) <-> ADP + Diphosphate | cytoplasm | 2.7.4.3 | g.2656.peg.1804 | -
TMDS: Thymidylate Synthase | dUMP + 5,10-Methylenetetrahydrofolate -> 7,8-Dihydrofolate + dTMP | cytoplasm | 2.1.1.45 | 629741.3.1748_20.peg | -
DTMPK: DTMP Kinase | ATP + dTMP -> ADP + dTDP | cytoplasm | 2.7.4.12, 2.7.4.13, 2.7.4.9 | g.2656.peg.2891 | -
UMPK: UMP Kinase | ATP + UMP <-> ADP + UDP | cytoplasm | 2.7.4.14, 2.7.4.22, 2.7.4.4 | 629741.3.peg.2491 | -
CTPS1: CTP Synthase (NH3) | ATP + Ammonium + UTP -> ADP + CTP + 2 H+ + phosphate | cytoplasm | 6.3.4.2 | g.2656.peg.808 or g.2656.peg.803 | -
DCTPD2: dCTP deaminase | CTP + H2O + H+ -> Ammonium + UTP | cytoplasm | 3.5.4.13 | g.2656.peg.164 | -
RNTR4: ribonucleoside-triphosphate reductase (UTP) | Reduced thioredoxin + UTP -> dUTP + H2O + Oxidized thioredoxin | cytoplasm | 1.17.4.2 | g.2656.peg.423 | -
UTPATPT: Uridine triphosphate:AMP phosphotransferase | AMP + UTP <-> ADP + UDP | cytoplasm | 2.7.4.10 | 629741.3.2295_17.peg | -
RNTR3: ribonucleoside-triphosphate reductase (CTP) | CTP + Reduced thioredoxin -> dCTP + H2O + Oxidized thioredoxin | cytoplasm | 1.17.4.2 | g.2656.peg.423 | -
DCTPD: dCTP deaminase | dCTP + H2O + H+ -> dUTP + Ammonium | cytoplasm | 3.5.4.13 | g.2656.peg.164 | -

Genes: 629741.3.2295_17.peg, g.2656.peg.1804, g.2656.peg.2368, g.2656.peg.1042, 629741.3.1247.peg, g.2656.peg.2305, g.2656.peg.808, g.2656.peg.803, g.2656.peg.1845, g.2656.peg.164, g.2656.peg.172, g.2656.peg.2891, g.2656.peg.1415, 629741.3.28_17.peg, 629741.3.528_21.peg, g.2656.peg.1099, g.2656.peg.497, g.2656.peg.578, g.2656.peg.588, g.2656.peg.146, g.2656.peg.423, 629741.3.1748_20.peg, 629741.3.peg.2491, g.2656.peg.812